Multi-process regulation > TOR (Target Of Rapamycin) signalling > TORC complex > regulatory component LST8
Triticum dicoccoides, MapMan bin assignment (PLAZA 5.0)

Identifier: 27.10.1.3
Parent bin: Multi-process regulation > TOR (Target Of Rapamycin) signalling > TORC complex

Genes assigned to this bin (2):
- TRIDC4AG044470
- TRIDC4BG004500
